One subsystem of EMBL GEMs Idiomarina salinarum ISL 52, a genome-scale metabolic model of Idiomarina salinarum ISL 52: 11 reactions and 18 genes.
The model file names no subsystems; reactions are grouped by the subsystem or pathway that their identifiers have in BiGG, VMH, KEGG or MetaCyc, so a group may be only a fragment of its pathway.

- Coenzyme A + S Succinyldihydrolipoamide -> Succinyl-CoA + Dihydrolipoamide in the cytosol. Oxoglutarate dehydrogenase (dihydrolipoamide S-succinyltransferase) (EC 2.3.1.61), encoded by WP_034777188.1.
- ATP + Coenzyme A + Succinate <-> ADP + Phosphate + Succinyl-CoA in the cytosol. Succinyl-CoA synthetase (ADP-forming) (EC 6.2.1.5), encoded by WP_034774748.1 and WP_034774752.1.
- Fumarate + H2O <-> L-Malate in the cytosol. Fumarase (EC 4.2.1.2), encoded by WP_034773897.1 or WP_034776791.1.
- L-Malate + Nicotinamide adenine dinucleotide <-> H+ + Nicotinamide adenine dinucleotide - reduced + Oxaloacetate in the cytosol. Malate dehydrogenase (EC 1.1.1.37), encoded by WP_034773480.1 or WP_034776970.1.
- Acetyl-CoA + H2O + Oxaloacetate -> Citrate + Coenzyme A + H+ in the cytosol. Citrate synthase (EC 2.3.3.3), encoded by WP_034774767.1.
- Citrate <-> Isocitrate in the cytosol. Aconitase (EC 4.2.1.3), encoded by WP_034773467.1 or WP_034774806.1.
- Cis-Aconitate + H2O <-> Isocitrate in the cytosol. Aconitase (half-reaction B, Isocitrate hydro-lyase) (EC 4.2.1.3), encoded by WP_034773467.1 or WP_034774806.1.
- Isocitrate + Nicotinamide adenine dinucleotide phosphate <-> 2-Oxoglutarate + CO2 + Nicotinamide adenine dinucleotide phosphate - reduced in the cytosol. Isocitrate dehydrogenase (NADP) (EC 1.1.1.42), encoded by WP_034777157.1.
- 2-Oxoglutarate + Coenzyme A + Nicotinamide adenine dinucleotide -> CO2 + Nicotinamide adenine dinucleotide - reduced + Succinyl-CoA in the cytosol. 2-Oxogluterate dehydrogenase (EC 2.3.1.61), encoded by WP_034773446.1 and WP_034774754.1 and WP_034774757.1.
- Citrate <-> Cis-Aconitate + H2O in the cytosol. Aconitase (half-reaction A, Citrate hydro-lyase) (EC 4.2.1.3), encoded by WP_034773467.1 or WP_034774806.1.
- Flavin adenine dinucleotide reduced + Fumarate -> Flavin adenine dinucleotide oxidized + Succinate in the cytosol. Succinate dehydrogenase (EC 1.3.5.1), encoded by WP_034774758.1 and WP_034774760.1 and WP_034774764.1 and WP_034774765.1.

Genes: WP_034773467.1, WP_034774806.1, WP_034777188.1, WP_034773446.1, WP_034774754.1, WP_034774757.1, WP_034774767.1, WP_034773897.1, WP_034776791.1, WP_034777157.1, WP_034773480.1, WP_034776970.1, WP_034774758.1, WP_034774760.1, WP_034774764.1, WP_034774765.1, WP_034774748.1, WP_034774752.1

Subsystem: Citric Acid Cycle